Threonine and Lysine Metabolism in Draconibacterium orientale FH5
Subsystem of EMBL GEMs Draconibacterium orientale FH5, a genome-scale metabolic model of Draconibacterium orientale FH5. It holds 12 reactions and 12 genes.
The model file names no subsystems; reactions are grouped by the subsystem or pathway that their identifiers have in BiGG, VMH, KEGG or MetaCyc, so a group may be only a fragment of its pathway.

- L-Aspartate + ATP <=> 4-Phospho-L-aspartate + ADP in the cytosol. Aspartate kinase (EC 2.7.2.4), encoded by BMW53_RS08625 [WP_038558226_1] or BMW53_RS08430 [WP_038558292_1] or thrA [WP_038559562_1].
- L-Aspartate 4-semialdehyde + NADP+ + Phosphate <=> 4-Phospho-L-aspartate + H+ + NADPH in the cytosol. Aspartate-semialdehyde dehydrogenase (EC 1.2.1.11), encoded by BMW53_RS08530 [WP_038558265_1].
- L-Allo-threonine + NADP+ <=> L-2-Amino-3-oxobutanoate + H+ + NADPH in the cytosol. L-allo-threonine dehydrogenase (EC 1.1.1.381), encoded by BMW53_RS06970 [WP_038556986_1].
- L-Homoserine + NADP+ <=> L-Aspartate 4-semialdehyde + H+ + NADPH in the cytosol. Homoserine dehydrogenase (NADPH) (EC 1.1.1.3), encoded by thrA [WP_038559562_1].
- L-Aspartate 4-semialdehyde + Pyruvate => 2,3-Dihydrodipicolinate + H+ + 2 H2O in the cytosol. Dihydrodipicolinate synthase, encoded by dapA [WP_038562846_1].
- 2,3-Dihydrodipicolinate + H+ + NADPH => NADP+ + 2,3,4,5-Tetrahydrodipicolinate in the cytosol. Dihydrodipicolinate reductase (NADPH) (EC 1.3.1.26), encoded by dapB [WP_038554024_1].
- H2O + Succinyl-CoA + 2,3,4,5-Tetrahydrodipicolinate => CoA + N-Succinyl-2-L-amino-6-oxoheptanedioate in the cytosol. Tetrahydrodipicolinate succinylase (EC 2.3.1.117), no gene assigned.
- ATP + L-Homoserine => ADP + H+ + O-Phospho-L-homoserine in the cytosol. Homoserine kinase (EC 2.7.1.39), no gene assigned.
- H2O + O-Phospho-L-homoserine => Phosphate + L-Threonine in the cytosol. Threonine synthase (EC 4.2.3.1), encoded by thrC [WP_038559568_1] or WP_038564170.1.
- H2O + N-Succinyl-LL-2,6-diaminoheptanedioate => LL-2,6-Diaminoheptanedioate + Succinate in the cytosol. Succinyl-diaminopimelate desuccinylase (EC 3.5.1.18), encoded by BMW53_RS14560 [WP_038554091_1].
- LL-2,6-Diaminoheptanedioate <=> Meso-2,6-Diaminoheptanedioate in the cytosol. Diaminopimelate epimerase (EC 5.1.1.7), encoded by dapF [WP_038556276_1].
- Meso-2,6-Diaminoheptanedioate + H+ => CO2 + L-Lysine in the cytosol. Diaminopimelate decarboxylase (EC 4.1.1.20), encoded by BMW53_RS18750 [WP_038558143_1].